# Protein biosynthesis > organelle machinery > mitochondrial ribosome > mitochondrial ribosome-associated proteins > regulatory protein (PPR336)

Organism: Arabidopsis thaliana
Source: MapMan bin assignment (PLAZA 5.0)

Genes assigned to this bin (2):
- AT1G11630 (Tetratricopeptide repeat (TPR)-like superfamily protein)
- PPR336 (pentatricopeptide repeat 336)

Identifier: 17.7.1.3.2
Parent bin: Protein biosynthesis > organelle machinery > mitochondrial ribosome > mitochondrial ribosome-associated proteins
